FMN biosynthesis in Aspergillus steynii IBT 23096

Class: Cofactor biosynthesis. Proteins placed by automatic annotation (unreviewed entries).

Sub-pathway: FMN from riboflavin (ATP route)
Step 1 of 1: riboflavin kinase (EC 2.7.1.26). Genes: P170DRAFT_474008 (A0A2I2GC54)
  riboflavin + ATP = FMN + ADP + H(+) [RHEA:14357]
